Organism: Succinatimonas hippei YIT 12066
Category: Metabolite Pathway / Metabolic
Propagated by homology from SMP0000792

Description
L-Glutamine is transported into the cytoplasm through a glutamine ABC transporter. Once inside, L-glutamine is metabolized with glutaminase to produce an L-glutamic acid. This process can be reversed through a glutamine synthetase resulting in L-glutamine. L-glutamic acid can also be transported into the cytoplasm through various methods: a glutamate/aspartate:H+ symporter GltP, a glutamate:sodium symporter, or a glutamate/aspartate ABC transporter. L-Glutamic acid can proceed to L-glutamate metabolism or it can undergo a reversible reaction through a glutamate racemase resulting in D-glutamic acid. This compound can also be obtained from D-glutamine interacting with a glutaminase. D-Glutamic acid reacts with UDP-N-acetylmuramoyl-L-alanine through an ATP-driven UDP-N-acetylmuramoylalanine-D-glutamate ligase resulting in a UDP-N-acetylmuramoyl-L-alanyl-D-glutamate which is then integrated into peptidoglycan biosynthesis. UDP-N-acetylmuramoyl-L-alanine comes from the amino sugar and nucleotide sugar metabolism product, UDP-N-acetylmuraminate which reacts with L-alanine through an ATP-driven UDP-N-acetylmuramate-L-alanine ligase.

Compounds and other labels in the diagram
Adenosine tetraphosphate; Ammonium; D-Glutamic acid; D-Glutamine; L-Alanine; L-Glutamic acid; L-Glutamine; UDP-N-acetylmuraminate; UDP-N-acetylmuramoyl-L-alanine; UDP-N-acetylmuramoyl-L-alanyl-D-glutamate

Pathway: D-Glutamine and D-Glutamate Metabolism (SMP0385171)